# D-Amino acid metabolism - Thermobacillus composti
KEGG pathway tco00470
Organism: Thermobacillus composti (Prokaryotes > Bacteria > Bacilli > Thermobacillus)
Projected from a reference pathway through KEGG orthologs, so not all of it need apply to this organism.
Class: Metabolism > Metabolism of other amino acids

## Reactions
* L-Alanine <=> D-Alanine (R00401, EC 5.1.1.1). Catalysed by alanine racemase: Theco_2932.
* D-Alanine => D-Alanyl-D-alanine. ATP + 2 D-Alanine <=> ADP + Orthophosphate + D-Alanyl-D-alanine (R01150, EC 6.3.2.4). Catalysed by D-alanine-D-alanine ligase: Theco_3029.
* D-Glutamine => D-Glutamate. D-Glutamine + H2O <=> D-Glutamate + Ammonia (R01579, EC 3.5.1.2). Catalysed by phosphoribosylformylglycinamidine synthase subunit PurQ / glutaminase: Theco_3097.
* D-Glutamate => UDP-N-acetylmuramoyl-L-alanyl-D-glutamate. ATP + UDP-N-acetylmuramoyl-L-alanine + D-Glutamate <=> ADP + Orthophosphate + UDP-N-acetylmuramoyl-L-alanyl-D-glutamate (R02783, EC 6.3.2.9). Catalysed by UDP-N-acetylmuramoylalanine--D-glutamate ligase: Theco_2319.
* L-Glutamate <=> D-Glutamate (R00260, EC 5.1.1.3). Catalysed by glutamate racemase: Theco_1391, Theco_3576.
* LL-2,6-Diaminoheptanedioate <=> meso-2,6-Diaminoheptanedioate (R02735, EC 5.1.1.7). Catalysed by diaminopimelate epimerase: Theco_2192.
* meso-2,6-Diaminoheptanedioate => L-Lysine. meso-2,6-Diaminoheptanedioate <=> L-Lysine + CO2 (R00451, EC 4.1.1.20). Catalysed by diaminopimelate decarboxylase: Theco_1908.
